Clusters of the STRING functional association network
Organism: Lechevalieria fradiae

Mixed, incl. Winged helix-turn-helix DNA-binding, and START-like domain superfamily: SDF33820.1 (Helix-turn-helix domain-containing protein); SDF33835.1 (Hypothetical protein); SDF95957.1 (Pimeloyl-ACP methyl ester carboxylesterase); SDF95971.1 (Uncharacterized conserved protein YndB, AHSA1/START domain); SDF95997.1 (Hypothetical protein); SDG19174.1 (Acetyltransferase (GNAT) family protein); SDG49656.1 (Hypothetical protein); SDG49685.1 (Hypothetical protein); SDG49705.1 (Predicted transcriptional regulator); SDG50045.1 (Conserved hypothetical protein, steroid delta-isomerase-related); SDG50064.1 (Uncharacterized conserved protein YndB, AHSA1/START domain); SDH23037.1 (Hypothetical protein); SDH23054.1 (Helix-turn-helix domain-containing protein); SDH23080.1 (Uncharacterized conserved protein YndB, AHSA1/START domain)
Activator of Hsp90 ATPase homologue 1-like, C-terminal, and MarR family: SDG50045.1 (Conserved hypothetical protein, steroid delta-isomerase-related); SDG50064.1 (Uncharacterized conserved protein YndB, AHSA1/START domain); SDH23037.1 (Hypothetical protein); SDH23054.1 (Helix-turn-helix domain-containing protein); SDH23080.1 (Uncharacterized conserved protein YndB, AHSA1/START domain)
Winged helix-turn-helix DNA-binding, and START-like domain superfamily: SDF33820.1 (Helix-turn-helix domain-containing protein); SDF33835.1 (Hypothetical protein); SDG19174.1 (Acetyltransferase (GNAT) family protein); SDG49656.1 (Hypothetical protein); SDG49685.1 (Hypothetical protein); SDG49705.1 (Predicted transcriptional regulator)
Mixed, incl. Nodulation protein S (NodS), and Mycothiol maleylpyruvate isomerase N-terminal domain: SDG12048.1 (Ribosomal protein S18 acetylase RimI); SDG12065.1 (TIGR03083 family protein); SDH24722.1 (Predicted arabinose efflux permease, MFS family); SDH24742.1 (Predicted arabinose efflux permease, MFS family); SDH24776.1 (Methyltransferase domain-containing protein)
Mostly uncharacterized, incl. Organic hydroperoxide resistance protein famiy, and Hemerythrin-like: SDG04508.1 (Peroxiredoxin, Ohr subfamily); SDG04531.1 (Hypothetical protein); SDG57733.1 (Hemerythrin HHE cation binding domain-containing protein); SDG57738.1 (Hypothetical protein); SDG57770.1 (Hypothetical protein); SDG57792.1 (Hypothetical protein); SDG57813.1 (Cytochrome P450); SDG57827.1 (Hypothetical protein); SDG57855.1 (Hypothetical protein); SDH00875.1 (Hypothetical protein); SDH00899.1 (Hypothetical protein); SDH00922.1 (Putative ABC transport system permease protein); SDH00939.1 (Hypothetical protein)
Mixed, incl. Hemerythrin-like, and ATP-dependent activity, acting on RNA: SDG57733.1 (Hemerythrin HHE cation binding domain-containing protein); SDG57738.1 (Hypothetical protein); SDG57770.1 (Hypothetical protein); SDG57792.1 (Hypothetical protein); SDG57813.1 (Cytochrome P450); SDG57827.1 (Hypothetical protein); SDG57855.1 (Hypothetical protein)
Mixed, incl. Organic hydroperoxide resistance protein famiy, and Vitamin B6 metabolism: SDG04508.1 (Peroxiredoxin, Ohr subfamily); SDG04531.1 (Hypothetical protein); SDH00875.1 (Hypothetical protein); SDH00899.1 (Hypothetical protein); SDH00922.1 (Putative ABC transport system permease protein); SDH00939.1 (Hypothetical protein)
Mostly uncharacterized, incl. Mycothiol maleylpyruvate isomerase N-terminal domain, and HTH domain: SDF38354.1 (Nucleoside-diphosphate-sugar epimerase); SDF38376.1 (Cupin domain-containing protein); SDF38399.1 (Transcriptional regulator, contains XRE-family HTH domain); SDF59725.1 (Alpha/beta hydrolase); SDF59742.1 (Excreted virulence factor EspC, type VII ESX diderm); SDF59757.1 (Mycothiol maleylpyruvate isomerase N-terminal domain-containing protei); SDF59782.1 (Hypothetical protein); SDF90677.1 (Hypothetical protein); SDF90715.1 (Protein N-acetyltransferase, RimJ/RimL family); SDF90760.1 (Protein of unknown function); SDF96518.1 (Predicted DNA-binding transcriptional regulator YafY, contains an HTH ); SDF96553.1 (PhnB protein); SDF98551.1 (Helix-turn-helix domain-containing protein); SDG06711.1 (Hypothetical protein); SDG06729.1 (Transcriptional regulator, contains XRE-family HTH domain); SDG06741.1 (Hypothetical protein); SDG68699.1 (Serine protease, subtilisin family); SDG68711.1 (Aspartate racemase); SDG68740.1 (TIGR03086 family protein); SDG68758.1 (AraC-type DNA-binding protein); SDG69081.1 (Hypothetical protein); SDG69109.1 (Hypothetical protein); SDG69127.1 (Predicted DNA-binding transcriptional regulator YafY, contains an HTH ); SDG77422.1 (Hypothetical protein); SDG77435.1 (Hypothetical protein); SDG77454.1 (Protein of unknown function); SDG94185.1 (VanZ like family protein); SDH07627.1 (Transcriptional regulator, TetR family); SDH07650.1 (Hypothetical protein); SDH07670.1 (Helix-turn-helix domain-containing protein); SDH25594.1 (TIGR03083 family protein); SDH25612.1 (TIGR03083 family protein); SDH46343.1 (Hypothetical protein)
Mixed, incl. MDMPI C-terminal, and MmyB-like transcription regulator ligand binding: SDF38354.1 (Nucleoside-diphosphate-sugar epimerase); SDF38376.1 (Cupin domain-containing protein); SDF38399.1 (Transcriptional regulator, contains XRE-family HTH domain); SDF59725.1 (Alpha/beta hydrolase); SDF59742.1 (Excreted virulence factor EspC, type VII ESX diderm); SDF59757.1 (Mycothiol maleylpyruvate isomerase N-terminal domain-containing protei); SDF59782.1 (Hypothetical protein); SDF98551.1 (Helix-turn-helix domain-containing protein); SDH07627.1 (Transcriptional regulator, TetR family); SDH07650.1 (Hypothetical protein); SDH07670.1 (Helix-turn-helix domain-containing protein); SDH25594.1 (TIGR03083 family protein); SDH25612.1 (TIGR03083 family protein); SDH46343.1 (Hypothetical protein)
Mixed, incl. MDMPI C-terminal, and Alpha/beta hydrolase: SDF59725.1 (Alpha/beta hydrolase); SDF59742.1 (Excreted virulence factor EspC, type VII ESX diderm); SDF59757.1 (Mycothiol maleylpyruvate isomerase N-terminal domain-containing protei); SDF59782.1 (Hypothetical protein); SDF98551.1 (Helix-turn-helix domain-containing protein); SDH25594.1 (TIGR03083 family protein); SDH25612.1 (TIGR03083 family protein); SDH46343.1 (Hypothetical protein)
Mostly uncharacterized, incl. HTH domain, and Heparin binding: SDF90677.1 (Hypothetical protein); SDF90715.1 (Protein N-acetyltransferase, RimJ/RimL family); SDF90760.1 (Protein of unknown function); SDF96518.1 (Predicted DNA-binding transcriptional regulator YafY, contains an HTH ); SDF96553.1 (PhnB protein); SDG68699.1 (Serine protease, subtilisin family); SDG68711.1 (Aspartate racemase); SDG68740.1 (TIGR03086 family protein); SDG68758.1 (AraC-type DNA-binding protein); SDG69081.1 (Hypothetical protein); SDG69109.1 (Hypothetical protein); SDG69127.1 (Predicted DNA-binding transcriptional regulator YafY, contains an HTH ); SDG77422.1 (Hypothetical protein); SDG77435.1 (Hypothetical protein); SDG77454.1 (Protein of unknown function); SDG94185.1 (VanZ like family protein)
Mixed, incl. Asp/Glu racemase, and Protein of unknown function DUF6597: SDF96518.1 (Predicted DNA-binding transcriptional regulator YafY, contains an HTH ); SDF96553.1 (PhnB protein); SDG68699.1 (Serine protease, subtilisin family); SDG68711.1 (Aspartate racemase); SDG68740.1 (TIGR03086 family protein); SDG68758.1 (AraC-type DNA-binding protein)
Mixed, incl. Heparin binding, and Protein of unknown function DUF1707: SDF90677.1 (Hypothetical protein); SDF90715.1 (Protein N-acetyltransferase, RimJ/RimL family); SDF90760.1 (Protein of unknown function); SDG77422.1 (Hypothetical protein); SDG77435.1 (Hypothetical protein); SDG77454.1 (Protein of unknown function); SDG94185.1 (VanZ like family protein)
Mixed, incl. Vpr-like peptidase, catalytic domain, and Peptidase S33 tripeptidyl aminopeptidase-like, C-terminal: SDF99331.1 (TAP-like protein); SDF99353.1 (TAP-like protein); SDF99374.1 (Putative transposase); SDG98316.1 (Subtilase family protein); SDG98337.1 (2-keto-4-pentenoate hydratase/2-oxohepta-3-ene-1,7-dioic acid hydratas); SDG98365.1 (NAD(P)-dependent dehydrogenase, short-chain alcohol dehydrogenase fami)
GGDEF domain, and GAF domain: SDF47413.1 (sigma-B regulation protein RsbU (phosphoserine phosphatase)); SDF59459.1 (PAS domain S-box-containing protein/diguanylate cyclase (GGDEF) domain); SDF60581.1 (Diguanylate cyclase (GGDEF) domain-containing protein); SDF65026.1 (Diguanylate cyclase (GGDEF) domain-containing protein); SDF73090.1 (GAF domain-containing protein); SDF73520.1 (PAS domain S-box-containing protein); SDF81313.1 (Diguanylate cyclase (GGDEF) domain-containing protein); SDF74718.1 (Anti-anti-sigma factor); SDF93398.1 (PAS domain S-box-containing protein/diguanylate cyclase (GGDEF) domain); SDF94672.1 (PAS domain S-box-containing protein/diguanylate cyclase (GGDEF) domain); SDF95706.1 (Diguanylate cyclase (GGDEF) domain-containing protein); SDG20538.1 (Hypothetical protein); SDG37723.1 (Hypothetical protein); SDG47662.1 (HAMP domain-containing protein); SDG48189.1 (GAF domain-containing protein); SDG44144.1 (Integral membrane sensor domain MASE1); SDG61187.1 (PAS domain S-box-containing protein/diguanylate cyclase (GGDEF) domain); SDG66964.1 (PAS domain S-box-containing protein/diguanylate cyclase (GGDEF) domain); SDG67107.1 (Diguanylate cyclase (GGDEF) domain-containing protein); SDG74590.1 (PAS domain S-box-containing protein/diguanylate cyclase (GGDEF) domain); SDG74674.1 (PAS domain S-box-containing protein/diguanylate cyclase (GGDEF) domain); SDG79062.1 (Diguanylate cyclase (GGDEF) domain-containing protein); SDG80368.1 (Diguanylate cyclase (GGDEF) domain-containing protein); SDG84504.1 (GAF domain-containing protein); SDG97398.1 (Diguanylate cyclase (GGDEF) domain-containing protein); SDH06761.1 (Serine phosphatase RsbU, regulator of sigma subunit); SDH06783.1 (His Kinase A (phospho-acceptor) domain-containing protein); SDH06813.1 (Response regulator receiver domain-containing protein); SDH04808.1 (Hypothetical protein); SDH04830.1 (Signal transduction histidine kinase); SDH06119.1 (Regulatory protein, luxR family); SDH20016.1 (Response regulator receiver domain-containing protein); SDH20036.1 (DNA-binding transcriptional regulator, LacI/PurR family); SDH16645.1 (Diguanylate cyclase (GGDEF) domain-containing protein); SDH36400.1 (PAS domain S-box-containing protein/diguanylate cyclase (GGDEF) domain); SDH44093.1 (Histidine kinase-, DNA gyrase B-, and HSP90-like ATPase); SDH47207.1 (Regulatory protein, luxR family)
GGDEF domain, and Molecular transducer activity: SDF47413.1 (sigma-B regulation protein RsbU (phosphoserine phosphatase)); SDF59459.1 (PAS domain S-box-containing protein/diguanylate cyclase (GGDEF) domain); SDF65026.1 (Diguanylate cyclase (GGDEF) domain-containing protein); SDF73520.1 (PAS domain S-box-containing protein); SDF81313.1 (Diguanylate cyclase (GGDEF) domain-containing protein); SDF74718.1 (Anti-anti-sigma factor); SDF93398.1 (PAS domain S-box-containing protein/diguanylate cyclase (GGDEF) domain); SDF94672.1 (PAS domain S-box-containing protein/diguanylate cyclase (GGDEF) domain); SDF95706.1 (Diguanylate cyclase (GGDEF) domain-containing protein); SDG20538.1 (Hypothetical protein); SDG37723.1 (Hypothetical protein); SDG47662.1 (HAMP domain-containing protein); SDG48189.1 (GAF domain-containing protein); SDG61187.1 (PAS domain S-box-containing protein/diguanylate cyclase (GGDEF) domain); SDG66964.1 (PAS domain S-box-containing protein/diguanylate cyclase (GGDEF) domain); SDG67107.1 (Diguanylate cyclase (GGDEF) domain-containing protein); SDG74590.1 (PAS domain S-box-containing protein/diguanylate cyclase (GGDEF) domain); SDG74674.1 (PAS domain S-box-containing protein/diguanylate cyclase (GGDEF) domain); SDG79062.1 (Diguanylate cyclase (GGDEF) domain-containing protein); SDG80368.1 (Diguanylate cyclase (GGDEF) domain-containing protein); SDG84504.1 (GAF domain-containing protein); SDG97398.1 (Diguanylate cyclase (GGDEF) domain-containing protein); SDH06761.1 (Serine phosphatase RsbU, regulator of sigma subunit); SDH06783.1 (His Kinase A (phospho-acceptor) domain-containing protein); SDH06813.1 (Response regulator receiver domain-containing protein); SDH04808.1 (Hypothetical protein); SDH04830.1 (Signal transduction histidine kinase); SDH06119.1 (Regulatory protein, luxR family); SDH20016.1 (Response regulator receiver domain-containing protein); SDH20036.1 (DNA-binding transcriptional regulator, LacI/PurR family); SDH36400.1 (PAS domain S-box-containing protein/diguanylate cyclase (GGDEF) domain); SDH44093.1 (Histidine kinase-, DNA gyrase B-, and HSP90-like ATPase)
GGDEF domain, and Taxis: SDF47413.1 (sigma-B regulation protein RsbU (phosphoserine phosphatase)); SDF59459.1 (PAS domain S-box-containing protein/diguanylate cyclase (GGDEF) domain); SDF65026.1 (Diguanylate cyclase (GGDEF) domain-containing protein); SDF73520.1 (PAS domain S-box-containing protein); SDF81313.1 (Diguanylate cyclase (GGDEF) domain-containing protein); SDF74718.1 (Anti-anti-sigma factor); SDF93398.1 (PAS domain S-box-containing protein/diguanylate cyclase (GGDEF) domain); SDF94672.1 (PAS domain S-box-containing protein/diguanylate cyclase (GGDEF) domain); SDF95706.1 (Diguanylate cyclase (GGDEF) domain-containing protein); SDG20538.1 (Hypothetical protein); SDG37723.1 (Hypothetical protein); SDG47662.1 (HAMP domain-containing protein); SDG48189.1 (GAF domain-containing protein); SDG61187.1 (PAS domain S-box-containing protein/diguanylate cyclase (GGDEF) domain); SDG66964.1 (PAS domain S-box-containing protein/diguanylate cyclase (GGDEF) domain); SDG67107.1 (Diguanylate cyclase (GGDEF) domain-containing protein); SDG74590.1 (PAS domain S-box-containing protein/diguanylate cyclase (GGDEF) domain); SDG74674.1 (PAS domain S-box-containing protein/diguanylate cyclase (GGDEF) domain); SDG79062.1 (Diguanylate cyclase (GGDEF) domain-containing protein); SDG80368.1 (Diguanylate cyclase (GGDEF) domain-containing protein); SDG84504.1 (GAF domain-containing protein); SDG97398.1 (Diguanylate cyclase (GGDEF) domain-containing protein); SDH04808.1 (Hypothetical protein); SDH04830.1 (Signal transduction histidine kinase); SDH20016.1 (Response regulator receiver domain-containing protein); SDH20036.1 (DNA-binding transcriptional regulator, LacI/PurR family); SDH36400.1 (PAS domain S-box-containing protein/diguanylate cyclase (GGDEF) domain)
PAS domain, and GGDEF domain: SDF47413.1 (sigma-B regulation protein RsbU (phosphoserine phosphatase)); SDF59459.1 (PAS domain S-box-containing protein/diguanylate cyclase (GGDEF) domain); SDF65026.1 (Diguanylate cyclase (GGDEF) domain-containing protein); SDF73520.1 (PAS domain S-box-containing protein); SDF81313.1 (Diguanylate cyclase (GGDEF) domain-containing protein); SDF74718.1 (Anti-anti-sigma factor); SDF93398.1 (PAS domain S-box-containing protein/diguanylate cyclase (GGDEF) domain); SDF94672.1 (PAS domain S-box-containing protein/diguanylate cyclase (GGDEF) domain); SDF95706.1 (Diguanylate cyclase (GGDEF) domain-containing protein); SDG47662.1 (HAMP domain-containing protein); SDG48189.1 (GAF domain-containing protein); SDG61187.1 (PAS domain S-box-containing protein/diguanylate cyclase (GGDEF) domain); SDG66964.1 (PAS domain S-box-containing protein/diguanylate cyclase (GGDEF) domain); SDG74590.1 (PAS domain S-box-containing protein/diguanylate cyclase (GGDEF) domain); SDG74674.1 (PAS domain S-box-containing protein/diguanylate cyclase (GGDEF) domain); SDG84504.1 (GAF domain-containing protein); SDG97398.1 (Diguanylate cyclase (GGDEF) domain-containing protein); SDH04808.1 (Hypothetical protein); SDH04830.1 (Signal transduction histidine kinase); SDH20016.1 (Response regulator receiver domain-containing protein); SDH20036.1 (DNA-binding transcriptional regulator, LacI/PurR family); SDH36400.1 (PAS domain S-box-containing protein/diguanylate cyclase (GGDEF) domain)
EAL domain, and GAF domain: SDF65026.1 (Diguanylate cyclase (GGDEF) domain-containing protein); SDF73520.1 (PAS domain S-box-containing protein); SDF81313.1 (Diguanylate cyclase (GGDEF) domain-containing protein); SDF74718.1 (Anti-anti-sigma factor); SDF93398.1 (PAS domain S-box-containing protein/diguanylate cyclase (GGDEF) domain); SDF94672.1 (PAS domain S-box-containing protein/diguanylate cyclase (GGDEF) domain); SDF95706.1 (Diguanylate cyclase (GGDEF) domain-containing protein); SDG48189.1 (GAF domain-containing protein); SDG61187.1 (PAS domain S-box-containing protein/diguanylate cyclase (GGDEF) domain); SDG66964.1 (PAS domain S-box-containing protein/diguanylate cyclase (GGDEF) domain); SDG74674.1 (PAS domain S-box-containing protein/diguanylate cyclase (GGDEF) domain); SDH04808.1 (Hypothetical protein); SDH04830.1 (Signal transduction histidine kinase); SDH20016.1 (Response regulator receiver domain-containing protein); SDH20036.1 (DNA-binding transcriptional regulator, LacI/PurR family); SDH36400.1 (PAS domain S-box-containing protein/diguanylate cyclase (GGDEF) domain)
Mixed, incl. Cyclic-guanylate-specific phosphodiesterase activity, and PAC motif: SDF65026.1 (Diguanylate cyclase (GGDEF) domain-containing protein); SDF73520.1 (PAS domain S-box-containing protein); SDF81313.1 (Diguanylate cyclase (GGDEF) domain-containing protein); SDF74718.1 (Anti-anti-sigma factor); SDF93398.1 (PAS domain S-box-containing protein/diguanylate cyclase (GGDEF) domain); SDG48189.1 (GAF domain-containing protein); SDG61187.1 (PAS domain S-box-containing protein/diguanylate cyclase (GGDEF) domain); SDH04808.1 (Hypothetical protein); SDH04830.1 (Signal transduction histidine kinase); SDH20036.1 (DNA-binding transcriptional regulator, LacI/PurR family); SDH36400.1 (PAS domain S-box-containing protein/diguanylate cyclase (GGDEF) domain)
PAS fold-4, and Histidine kinase-like ATPase domain: SDF73520.1 (PAS domain S-box-containing protein); SDF93398.1 (PAS domain S-box-containing protein/diguanylate cyclase (GGDEF) domain); SDG48189.1 (GAF domain-containing protein); SDG61187.1 (PAS domain S-box-containing protein/diguanylate cyclase (GGDEF) domain); SDH20036.1 (DNA-binding transcriptional regulator, LacI/PurR family)
Two-component regulatory system: SDF60423.1 (DNA-binding response regulator, OmpR family, contains REC and winged-h); SDF76779.1 (Transcriptional regulatory protein, C terminal); SDF82653.1 (DNA-binding response regulator, OmpR family, contains REC and winged-h); SDF82675.1 (Signal transduction histidine kinase); SDF95083.1 (Protein of unknown function); SDF95106.1 (His Kinase A (phospho-acceptor) domain-containing protein); SDF95123.1 (DNA-binding response regulator, OmpR family, contains REC and winged-h); SDG19811.1 (DNA-binding response regulator, OmpR family, contains REC and winged-h); SDG19820.1 (Two-component system, OmpR family, sensor histidine kinase BaeS); SDG21523.1 (DNA-binding response regulator, OmpR family, contains REC and winged-h); SDG21530.1 (Two-component system, OmpR family, sensor histidine kinase BaeS); SDG46148.1 (Two-component system, OmpR family, sensor kinase); SDG46175.1 (Two-component system, OmpR family, response regulator); SDG50587.1 (Two-component system, OmpR family, sensor histidine kinase MprB); SDG50614.1 (Two-component system, OmpR family, response regulator MprA); SDG59184.1 (DNA-binding response regulator, OmpR family, contains REC and winged-h); SDG59205.1 (Signal transduction histidine kinase); SDG66612.1 (His Kinase A (phospho-acceptor) domain-containing protein); SDG66637.1 (Two-component system, OmpR family, response regulator QseB); SDG74377.1 (Signal transduction histidine kinase); SDG76824.1 (Signal transduction histidine kinase); SDG76845.1 (DNA-binding response regulator, OmpR family, contains REC and winged-h); SDG74396.1 (DNA-binding response regulator, OmpR family, contains REC and winged-h); SDG83435.1 (Two-component system, OmpR family, response regulator MprA); SDG83453.1 (Two-component system, OmpR family, sensor histidine kinase MprB); SDG93142.1 (DNA-binding response regulator, OmpR family, contains REC and winged-h); SDG93172.1 (Histidine kinase-, DNA gyrase B-, and HSP90-like ATPase); SDH01198.1 (Signal transduction histidine kinase); SDH01219.1 (DNA-binding response regulator, OmpR family, contains REC and winged-h); SDG97779.1 (Two-component system, OmpR family, sensor kinase); SDG97803.1 (Two-component system, OmpR family, response regulator); SDH12507.1 (DNA-binding response regulator, OmpR family, contains REC and winged-h); SDH12533.1 (Signal transduction histidine kinase); SDH14408.1 (DNA-binding response regulator, OmpR family, contains REC and winged-h); SDH14433.1 (Hypothetical protein); SDH36962.1 (DNA-binding response regulator, OmpR family, contains REC and winged-h); SDH36978.1 (Signal transduction histidine kinase)
Two-component regulatory system: SDF60423.1 (DNA-binding response regulator, OmpR family, contains REC and winged-h); SDF76779.1 (Transcriptional regulatory protein, C terminal); SDF82653.1 (DNA-binding response regulator, OmpR family, contains REC and winged-h); SDF82675.1 (Signal transduction histidine kinase); SDG19811.1 (DNA-binding response regulator, OmpR family, contains REC and winged-h); SDG19820.1 (Two-component system, OmpR family, sensor histidine kinase BaeS); SDG21523.1 (DNA-binding response regulator, OmpR family, contains REC and winged-h); SDG21530.1 (Two-component system, OmpR family, sensor histidine kinase BaeS); SDG50587.1 (Two-component system, OmpR family, sensor histidine kinase MprB); SDG50614.1 (Two-component system, OmpR family, response regulator MprA); SDG59184.1 (DNA-binding response regulator, OmpR family, contains REC and winged-h); SDG59205.1 (Signal transduction histidine kinase); SDG66612.1 (His Kinase A (phospho-acceptor) domain-containing protein); SDG66637.1 (Two-component system, OmpR family, response regulator QseB); SDG74377.1 (Signal transduction histidine kinase); SDG76824.1 (Signal transduction histidine kinase); SDG76845.1 (DNA-binding response regulator, OmpR family, contains REC and winged-h); SDG74396.1 (DNA-binding response regulator, OmpR family, contains REC and winged-h); SDG83435.1 (Two-component system, OmpR family, response regulator MprA); SDG83453.1 (Two-component system, OmpR family, sensor histidine kinase MprB); SDG93142.1 (DNA-binding response regulator, OmpR family, contains REC and winged-h); SDG93172.1 (Histidine kinase-, DNA gyrase B-, and HSP90-like ATPase); SDH01198.1 (Signal transduction histidine kinase); SDH01219.1 (DNA-binding response regulator, OmpR family, contains REC and winged-h); SDG97779.1 (Two-component system, OmpR family, sensor kinase); SDG97803.1 (Two-component system, OmpR family, response regulator); SDH14408.1 (DNA-binding response regulator, OmpR family, contains REC and winged-h); SDH14433.1 (Hypothetical protein); SDH36962.1 (DNA-binding response regulator, OmpR family, contains REC and winged-h); SDH36978.1 (Signal transduction histidine kinase)
Two-component regulatory system: SDF60423.1 (DNA-binding response regulator, OmpR family, contains REC and winged-h); SDF76779.1 (Transcriptional regulatory protein, C terminal); SDG50587.1 (Two-component system, OmpR family, sensor histidine kinase MprB); SDG50614.1 (Two-component system, OmpR family, response regulator MprA); SDG59184.1 (DNA-binding response regulator, OmpR family, contains REC and winged-h); SDG59205.1 (Signal transduction histidine kinase); SDG66612.1 (His Kinase A (phospho-acceptor) domain-containing protein); SDG66637.1 (Two-component system, OmpR family, response regulator QseB); SDG74377.1 (Signal transduction histidine kinase); SDG76824.1 (Signal transduction histidine kinase); SDG76845.1 (DNA-binding response regulator, OmpR family, contains REC and winged-h); SDG74396.1 (DNA-binding response regulator, OmpR family, contains REC and winged-h); SDG83435.1 (Two-component system, OmpR family, response regulator MprA); SDG83453.1 (Two-component system, OmpR family, sensor histidine kinase MprB); SDG93142.1 (DNA-binding response regulator, OmpR family, contains REC and winged-h); SDG93172.1 (Histidine kinase-, DNA gyrase B-, and HSP90-like ATPase); SDH01198.1 (Signal transduction histidine kinase); SDH01219.1 (DNA-binding response regulator, OmpR family, contains REC and winged-h); SDG97779.1 (Two-component system, OmpR family, sensor kinase); SDG97803.1 (Two-component system, OmpR family, response regulator); SDH14408.1 (DNA-binding response regulator, OmpR family, contains REC and winged-h); SDH14433.1 (Hypothetical protein)
